Organism: Hirsutella minnesotensis 3608. Proteins placed by automatic annotation (unreviewed entries).

Sub-pathway: (S)-3-hydroxy-3-methylglutaryl-CoA from 3-isovaleryl-CoA
Step 2 of 3: methylcrotonoyl-CoA carboxylase (EC 6.4.1.4). Genes: HIM_04791 (A0A0F8A178)
  3-methylbut-2-enoyl-CoA + hydrogencarbonate + ATP = 3-methyl-(2E)-glutaconyl-CoA + ADP + phosphate + H(+) [RHEA:13589]

Pathway: L-leucine degradation (amino-acid degradation) in Hirsutella minnesotensis 3608.
